Chromatin organisation > post-translational histone modification > histone deacetylation > HD1 histone deacetylase family > class-I histone deacetylase activities
Quercus lobata, MapMan bin assignment (PLAZA 5.0)

Identifier: 12.3.2.1.1
Parent bin: Chromatin organisation > post-translational histone modification > histone deacetylation > HD1 histone deacetylase family
Child terms with annotated genes: Chromatin organisation > post-translational histone modification > histone deacetylation > HD1 histone deacetylase family > class-I histone deacetylase activities > HDA9-PWR deacetylation complex (7); Chromatin organisation > post-translational histone modification > histone deacetylation > HD1 histone deacetylase family > class-I histone deacetylase activities > SNL-HDA19 histone deacetylase complex (9); Chromatin organisation > post-translational histone modification > histone deacetylation > HD1 histone deacetylase family > class-I histone deacetylase activities > histone deacetylase (HDA8) (5)

Chromatin organisation > post-translational histone modification > histone deacetylation > HD1 histone deacetylase family > class-I histone deacetylase activities > HDA9-PWR deacetylation complex (7):
HDA9, HOS15, LOC115955322, LOC115979987, QL01p022252, QL02p003120, QL02p003212

Chromatin organisation > post-translational histone modification > histone deacetylation > HD1 histone deacetylase family > class-I histone deacetylase activities > SNL-HDA19 histone deacetylase complex (9):
HDA6, LOC115972002, LOC115974283, LOC115974747, QL01p006357, QL11p057119, SAP18, SNL2, SNL4

Chromatin organisation > post-translational histone modification > histone deacetylation > HD1 histone deacetylase family > class-I histone deacetylase activities > histone deacetylase (HDA8) (5):
QL11p057119 HDA6 LOC115974747 HDA08 HDA9
